A KEGG organism pathway
Organism: Prevotella jejuni (Prokaryotes > Bacteria > Bacteroidota > Prevotella)
Derived from the reference map by orthology, which does not show that the pathway is active here.

## Genes
  CRM71_03460: 5-formyltetrahydrofolate cyclo-ligase [K01934; EC 6.3.3.2]
  CRM71_11045: dihydrofolate reductase [K00287; EC 1.5.1.3]
  glyA (CRM71_04240): serine hydroxymethyltransferase [K00600; EC 2.1.2.1]
  CRM71_11040: thymidylate synthase [K00560; EC 2.1.1.45]
  metH (CRM71_10570): methionine synthase [K00548; EC 2.1.1.13]

This pathway is Folate transport and metabolism - Prevotella jejuni.
KEGG pathway pje04981
Class: Organismal Systems > Digestive system
